Pathway: Citrate cycle (TCA cycle) - Alteromonas stellipolaris R10SW13
KEGG pathway aaw00020
Organism: Alteromonas stellipolaris R10SW13 (Prokaryotes > Bacteria > other Gammaproteobacteria > Alteromonas)
Genes are placed on KEGG's reference pathway by orthology. The organism may not use every step.
Class: Metabolism > Carbohydrate metabolism

The citrate cycle (TCA cycle, Krebs cycle) is an important aerobic pathway for the final steps of the oxidation of carbohydrates and fatty acids. The cycle starts with acetyl-CoA, the activated form of acetate, derived from glycolysis and pyruvate oxidation for carbohydrates and from beta oxidation of fatty acids. The two-carbon acetyl group in acetyl-CoA is transferred to the four-carbon compound of oxaloacetate to form the six-carbon compound of citrate. In a series of reactions two carbons in citrate are oxidized to CO2 and the reaction pathway supplies NADH for use in the oxidative phosphorylation and other metabolic processes. The pathway also supplies important precursor metabolites including 2-oxoglutarate. At the end of the cycle the remaining four-carbon part is transformed back to oxaloacetate. According to the genome sequence data, many organisms seem to lack genes for the full cycle, but contain genes for specific segments.

Citrate cycle (TCA cycle, Krebs cycle) (module M00009, complete in this genome)
(1) Acetyl-CoA + Oxaloacetate <=> Citrate. Citrate + CoA <=> Acetyl-CoA + H2O + Oxaloacetate (R00351, EC 2.3.3.1, 2.3.3.5). Catalysed by citrate synthase: gltA (AVL56_10780); 2-methylcitrate synthase: AVL56_15725.
(2) Citrate <=> Isocitrate. Citrate <=> cis-Aconitate + H2O (R01325, EC 4.2.1.3). Catalysed by aconitate hydratase: acnA (AVL56_01690); aconitate hydratase 2 / 2-methylisocitrate dehydratase: AVL56_03630, AVL56_03640. Then: Isocitrate <=> cis-Aconitate + H2O (R01900, EC 4.2.1.3). Catalysed by aconitate hydratase: acnA; aconitate hydratase 2 / 2-methylisocitrate dehydratase: AVL56_03630, AVL56_03640. Alternatively: Citrate <=> Isocitrate (R01324, EC 4.2.1.3). Catalysed by aconitate hydratase: acnA; aconitate hydratase 2 / 2-methylisocitrate dehydratase: AVL56_03630, AVL56_03640.
(3) Isocitrate => 2-Oxoglutarate. Isocitrate + NADP+ <=> Oxalosuccinate + NADPH + H+ (R01899, EC 1.1.1.42). Catalysed by isocitrate dehydrogenase: AVL56_06580. Then: Oxalosuccinate <=> 2-Oxoglutarate + CO2 (R00268, EC 1.1.1.42). Catalysed by isocitrate dehydrogenase: AVL56_06580. Alternatively: Isocitrate + NADP+ <=> 2-Oxoglutarate + CO2 + NADPH + H+ (R00267, EC 1.1.1.42). Catalysed by isocitrate dehydrogenase: AVL56_06580. Alternatively: Isocitrate + NAD+ <=> 2-Oxoglutarate + CO2 + NADH + H+ (R00709, EC 1.1.1.41). Catalysed by isocitrate dehydrogenase (NAD+): AVL56_04720.
(4) 2-Oxoglutarate + Enzyme N6-(lipoyl)lysine => [Dihydrolipoyllysine-residue succinyltransferase] S-succinyldihydrolipoyllysine. 2-Oxoglutarate + Thiamin diphosphate <=> 3-Carboxy-1-hydroxypropyl-ThPP + CO2 (R00621, EC 1.2.4.2). Catalysed by 2-oxoglutarate dehydrogenase E1 component: AVL56_10755. Then: 3-Carboxy-1-hydroxypropyl-ThPP + Enzyme N6-(lipoyl)lysine <=> [Dihydrolipoyllysine-residue succinyltransferase] S-succinyldihydrolipoyllysine + Thiamin diphosphate (R03316, EC 1.2.4.2). Catalysed by 2-oxoglutarate dehydrogenase E1 component: AVL56_10755. Alternatively: 2-Oxoglutarate + Enzyme N6-(lipoyl)lysine <=> [Dihydrolipoyllysine-residue succinyltransferase] S-succinyldihydrolipoyllysine + CO2 (R01700, EC 1.2.4.2). Catalysed by 2-oxoglutarate dehydrogenase E1 component: AVL56_10755.
(5) [Dihydrolipoyllysine-residue succinyltransferase] S-succinyldihydrolipoyllysine <=> Succinyl-CoA + Enzyme N6-(dihydrolipoyl)lysine. Succinyl-CoA + Enzyme N6-(dihydrolipoyl)lysine <=> CoA + [Dihydrolipoyllysine-residue succinyltransferase] S-succinyldihydrolipoyllysine (R02570, EC 2.3.1.61). Catalysed by 2-oxoglutarate dehydrogenase E2 component (dihydrolipoamide succinyltransferase): AVL56_10750.
(6) Enzyme N6-(dihydrolipoyl)lysine <=> Enzyme N6-(lipoyl)lysine. Enzyme N6-(dihydrolipoyl)lysine + NAD+ <=> Enzyme N6-(lipoyl)lysine + NADH + H+ (R07618, EC 1.8.1.4). Catalysed by dihydrolipoyl dehydrogenase: AVL56_15165.
(7) Succinyl-CoA <=> Succinate. ATP + Succinate + CoA <=> ADP + Orthophosphate + Succinyl-CoA (R00405, EC 6.2.1.5). Catalysed by succinyl-CoA synthetase alpha subunit: AVL56_10740; succinyl-CoA synthetase beta subunit: sucC (AVL56_10745).
(8) Succinate <=> Fumarate. Quinone + Succinate <=> Hydroquinone + Fumarate (R02164, EC 1.3.5.1). Catalysed by succinate dehydrogenase flavoprotein subunit: sdhA (AVL56_10765); succinate dehydrogenase iron-sulfur subunit: sdhB (AVL56_10760); succinate dehydrogenase cytochrome b subunit: AVL56_10775; succinate dehydrogenase membrane anchor subunit: sdhD (AVL56_10770).
(9) Fumarate <=> (S)-Malate. (S)-Malate <=> Fumarate + H2O (R01082, EC 4.2.1.2). Catalysed by fumarate hydratase, class I: AVL56_05035; fumarate hydratase, class II: aspA (AVL56_15925).
(10) (S)-Malate <=> Oxaloacetate. (S)-Malate + NAD+ <=> Oxaloacetate + NADH + H+ (R00342, EC 1.1.1.37). Catalysed by malate dehydrogenase: AVL56_16965.

Pyruvate oxidation, pyruvate => acetyl-CoA (module M00307, complete in this genome)
(1) Pyruvate + Thiamin diphosphate => 2-(alpha-Hydroxyethyl)thiamine diphosphate. Pyruvate + Thiamin diphosphate <=> 2-(alpha-Hydroxyethyl)thiamine diphosphate + CO2 (R00014, EC 1.2.4.1). Catalysed by pyruvate dehydrogenase E1 component: aceE (AVL56_15175).
(2) 2-(alpha-Hydroxyethyl)thiamine diphosphate + Enzyme N6-(lipoyl)lysine <=> [Dihydrolipoyllysine-residue acetyltransferase] S-acetyldihydrolipoyllysine + Thiamin diphosphate (R03270, EC 1.2.4.1). Catalysed by pyruvate dehydrogenase E1 component: aceE.
(3) [Dihydrolipoyllysine-residue acetyltransferase] S-acetyldihydrolipoyllysine <=> Acetyl-CoA + Enzyme N6-(dihydrolipoyl)lysine. Acetyl-CoA + Enzyme N6-(dihydrolipoyl)lysine <=> CoA + [Dihydrolipoyllysine-residue acetyltransferase] S-acetyldihydrolipoyllysine (R02569, EC 2.3.1.12). Catalysed by pyruvate dehydrogenase E2 component (dihydrolipoyllysine-residue acetyltransferase): aceF (AVL56_15170).
Alternative to steps 1-3: Pyruvate => Acetyl-CoA. Pyruvate + CoA + NAD+ <=> Acetyl-CoA + CO2 + NADH + H+ (R00209, EC 1.2.1.104). Catalysed by pyruvate dehydrogenase E1 component: aceE; dihydrolipoyl dehydrogenase: AVL56_15165; pyruvate dehydrogenase E2 component (dihydrolipoyllysine-residue acetyltransferase): aceF.
(4) Enzyme N6-(dihydrolipoyl)lysine <=> Enzyme N6-(lipoyl)lysine. Reaction R07618 (AVL56_15165), as in step 6 of module M00009.

Further reactions
Oxaloacetate => Phosphoenolpyruvate. ATP + Oxaloacetate <=> ADP + Phosphoenolpyruvate + CO2 (R00341, EC 4.1.1.49). Catalysed by phosphoenolpyruvate carboxykinase (ATP): AVL56_19130.

Compounds on the reference map, across all species
Pyruvate; Acetyl-CoA; 2-Oxoglutarate; Oxaloacetate; Succinate; Thiamin diphosphate; Phosphoenolpyruvate; Succinyl-CoA; Fumarate; (S)-Malate; Citrate; Isocitrate; cis-Aconitate; 2-(alpha-Hydroxyethyl)thiamine diphosphate; Oxalosuccinate; 3-Carboxy-1-hydroxypropyl-ThPP; Enzyme N6-(lipoyl)lysine; Enzyme N6-(dihydrolipoyl)lysine; [Dihydrolipoyllysine-residue succinyltransferase] S-succinyldihydrolipoyllysine; [Dihydrolipoyllysine-residue acetyltransferase] S-acetyldihydrolipoyllysine

Modules complete in this genome
Citrate cycle, first carbon oxidation, oxaloacetate => 2-oxoglutarate (M00010)
Citrate cycle, second carbon oxidation, 2-oxoglutarate => oxaloacetate (M00011)
Gluconeogenesis, oxaloacetate => fructose-6P (M00003)
Citrate cycle (TCA cycle, Krebs cycle) (M00009)
Pyruvate oxidation, pyruvate => acetyl-CoA (M00307)
Methylcitrate cycle (M00982)

Related pathways
Glycolysis / Gluconeogenesis; Ascorbate and aldarate metabolism; Fatty acid biosynthesis; Fatty acid degradation; Oxidative phosphorylation; Arginine biosynthesis; Alanine, aspartate and glutamate metabolism; Valine, leucine and isoleucine degradation; Tyrosine metabolism; D-Amino acid metabolism; Glyoxylate and dicarboxylate metabolism
